Organism: Limnobaculum zhutongyuii. Proteins placed by automatic annotation (unreviewed entries).

Sub-pathway: sn-glycerol 3-phosphate from glycerol
Step 1 of 1: glycerol kinase (EC 2.7.1.30). Genes: glpK (EKN56_00615, A0A411WFI2)
  glycerol + ATP = sn-glycerol 3-phosphate + ADP + H(+) [RHEA:21644]

Sub-pathway: glycerone phosphate from sn-glycerol 3-phosphate (anaerobic route)
Step 1 of 1: glycerol-3-phosphate dehydrogenase (EC 1.1.5.3). Genes: EKN56_19015 (A0A411WRI5), glpB (EKN56_19010, A0A411WRQ9)
  a quinone + sn-glycerol 3-phosphate = dihydroxyacetone phosphate + a quinol [RHEA:18977]

Pathway: glycerol degradation via glycerol kinase pathway (polyol metabolism) in Limnobaculum zhutongyuii.
